16bestgem Scytosiphon promiscuus MALE: TCA cycle V (2-oxoglutarate synthase)
Organism: Scytosiphon promiscuus
6 reactions and 26 genes.

1. (S)-Malate hydro-lyase (FUMHYDR-RXN)
   (S)-malate <=> fumarate + H2O  (cytosol)
   Genes: (S_promiscuus_M_contig38_11667_1) or (S_promiscuus_M_contig3_9475_1) or (S_promiscuus_M_contig25_7279_1) or (S_promiscuus_M_contig49_14146_1) or (S_promiscuus_M_contig107_1333_1 and S_promiscuus_M_contig25_7280_1 and S_promiscuus_M_contig25_7277_1 and S_promiscuus_M_contig25_7276_1 and S_promiscuus_M_contig14_2712_1 and S_promiscuus_M_contig107_1329_1) or (S_promiscuus_M_contig107_1333_1 and S_promiscuus_M_contig25_7280_1 and S_promiscuus_M_contig25_7277_1 and S_promiscuus_M_contig25_7276_1 and S_promiscuus_M_contig14_2712_1 and S_promiscuus_M_contig107_1329_1 and S_promiscuus_M_contig25_7279_1)

2. RXN-14971
   an electron-transfer quinone + succinate <=> an electron-transfer quinol + fumarate  (cytosol)
   Genes: (S_promiscuus_M_contig20_5968_1) or (S_promiscuus_M_contig60_16627_1) or (S_promiscuus_M_contig26_7677_1) or (S_promiscuus_M_contig19_4366_1) or (S_promiscuus_M_contig13_2609_1)

3. IDH (ambiguous) (ISOCITDEH-RXN)
   D-threo-isocitrate + NADP+ <=> 2-oxoglutarate + CO2 + NADPH  (cytosol)
   Genes: S_promiscuus_M_contig10_1212_1

4. (S)-malate:NAD+ oxidoreductase (MALATE-DEH-RXN)
   (S)-malate + NAD+ <=> oxaloacetate + NADH + H+  (cytosol)
   Genes: (S_promiscuus_M_contig9_18647_1) or (S_promiscuus_M_contig7_17309_1 and S_promiscuus_M_contig17_3836_1) or (S_promiscuus_M_contig7_17443_1) or (S_promiscuus_M_contig9_19115_1) or (S_promiscuus_M_contig17_3836_1) or (S_promiscuus_M_contig7_17309_1) or (S_promiscuus_M_contig21_6084_1)

5. Citrate oxaloacetate-lyase ((pro-3S)-CH2COO- -> acetyl-CoA) (CITSYN-RXN)
   acetyl-CoA + H2O + oxaloacetate => citrate + CoA + H+  (cytosol)
   Genes: (S_promiscuus_M_contig7_17073_1) or (S_promiscuus_M_contig2_5413_1)

6. Succinate:CoA ligase (ADP-forming) (SUCCCOASYN-RXN)
   succinate + CoA + ATP <=> succinyl-CoA + ADP + phosphate  (cytosol)
   Genes: (S_promiscuus_M_contig48_14131_1) or (S_promiscuus_M_contig50_15099_1)